One subsystem of EMBL GEMs Sporichthya polymorpha DSM 43042, a genome-scale metabolic model of Sporichthya polymorpha DSM 43042: 6 reactions and 6 genes.
The model file names no subsystems; reactions are grouped by the subsystem or pathway that their identifiers have in BiGG, VMH, KEGG or MetaCyc, so a group may be only a fragment of its pathway.

- Mycothiol (reduced) + Bimane -> 2 H+ + Bimane conjugated mycothiol (mtb) in the cytosol. BMNMSHS, no gene assigned.
- ATP + L-Cysteine + 1D-myo-inositol 2-deoxy-D-glucopyranoside -> AMP + 2 H+ + Diphosphate + Cys-1D-myo-inositol 2-deoxy-D-glucopyranoside in the cytosol. Cys-1D-myo-inositol 2-deoxy-D-glucopyranoside synthase, encoded by WP_019877249.1.
- Hydrogen peroxide + Methanol -> Formaldehyde + 2 H2O in the cytosol. Peroxidase (multiple substrates) (EC 1.11.1.7), encoded by WP_019874450.1.
- Formaldehyde + H2O + NAD+ -> Formate + 2 H+ + NADH in the cytosol. Aldehyde dehydrogenase  formaldehyde  NAD (EC 1.2.1.46), encoded by WP_019873046.1 or WP_019874726.1 or WP_019877521.1.
- ATP + CoA + Formate -> AMP + Formyl-CoA + Diphosphate in the cytosol. FORMCOAL, no gene assigned.
- Formyl-CoA + H2O -> CoA + Formate + H+ in the cytosol. Formyl coa hydrolase (EC 3.1.2.10), encoded by WP_019878109.1.

Subsystem: Redox Metabolism